Organism: Miscanthus sinensis
Source: MsinensisCyc enzyme list, placed on PMN pathways by enzyme name (computationally predicted pathway/genome database)

Reactions in order:
1. geranyl diphosphate + 3-methylbut-3-en-1-yl diphosphate => (2E,6E)-farnesyl diphosphate + diphosphate (EC 2.5.1.10)
   enzyme: farnesyl diphosphate synthase, encoded by Misin11G240900, Misin16G219500, Misin12G257000, MisinT259600, Misin04G333300, Misin03G312800, Misin17G221800, Misin06G246500
2. (2E,6E)-farnesyl diphosphate + 3-methylbut-3-en-1-yl diphosphate => 2-cis,6-trans,10-trans-geranylgeranyl diphosphate + diphosphate (EC 2.5.1)
   no enzyme is linked to this step in the database
3. a di-trans, poly-cis-polyisoprenyl diphosphate + 3-methylbut-3-en-1-yl diphosphate => diphosphate + a di-trans, poly-cis-polyisoprenyl diphosphate (EC 2.5.1)
   no enzyme is linked to this step in the database
   follows step 1
4. an all-trans-polyisoprenyl diphosphate + 3-methylbut-3-en-1-yl diphosphate => an all-trans-polyisoprenyl diphosphate + diphosphate (EC 2.5.1)
   no enzyme is linked to this step in the database
   follows step 1

Genes (8): Misin11G240900, Misin16G219500, Misin12G257000, MisinT259600, Misin04G333300, Misin03G312800, Misin17G221800, Misin06G246500

The pathway described above is: polyisoprenoid biosynthesis

Identifier: PWYQT-4449
Pathway class: Cofactor, Carrier, and Vitamin Biosynthesis
Linked pathways: geranyl diphosphate -> geranyl diphosphate biosynthesis; all-trans-nonaprenyl diphosphate -> plastoquinol-9 biosynthesis I

Summary (from the reference record of this pathway):
General Information: Polyisoprenoid alcohols, such as polyisoprenols, are ubiquitous (even though they can be minor components) in membranes of most living organisms from bacteria, plants and mammals. They are hydrophobic linear polymers, consisting of up to twenty isoprene residues or a hundred carbon atoms (or many more in plants especially), linked head-to-tail, with a hydroxy group at one end (α-residue) and a hydrogen atom at the other (ω-end). In, polyprenols the α-residue has a double bond, which distinguishes them from the a dolichols (or dihydropolyprenols) where the double bond in the α-residue is hydroxylated. Polyisoprenoid alcohols are further differentiated by the geometrical configuration of the double bonds into three subgroups: (i) ω-di-trans-poly-cis-α, ω-tri-trans-poly-cis-α (rubber) (both subgroups are represented by the a cis,trans-polyisoprenyl diphosphate branch of this pathway), and ω-all-trans-α (an all-trans-polyisoprenyl diphosphate branch). For many years, it was assumed that polyprenols were only present in bacteria and plants, especially photosynthetic tissues, whereas dolichols were found in mammals or yeasts, but it is now known that dolichols can also occur at low levels in bacteria and plants and polyprenols in animal cells. Within a given species, components of one chain-length may predominate, but other homologues are usually present. The chain length of the main polyisoprenoid alcohols varies from 11 isoprene units in eubacteria, to 16 or 17 in Drosophila, 15 and 16 in yeasts, 19 in hamsters and 20 in pigs and humans. In plants, the range is from 8 to 22 units, but some species of plant have an additional class of polyprenols with up to 5000 units (rubbers [PMID 10803889]). In tissues, polyisoprenoid alcohols can be present in the free form, esterified with acetate or fatty acids, phosphorylated or monoglycosylated phosphorylated (various forms), depending on species and tissue. In Arabidopsis and many other higher plants, one of the most common trans-polyisoprenol is all-trans-nonaprenyl diphosphate, which contains nine isoprene units and is essential in the biosynthesis of plant quinones, such as ubiquinone-9 (UQ-9) and plastoquinone-9 (PQ-9) [PMID 12437513]. Plastoquinone and ubiquinone are known to be major prenylquinones in plants. Plastoquinone is essential for photosynthetic electron transfer in the chloroplast and ubiquinone is essential for respiratory electron transfer in the mitochondrion. Both quinones have the isoprenylated tail in the quinone structure moiety and the length of the prenyl side chain differs between species. Most plants possess nine or 10 units of the isoprenoid side chain of plastoquinone and ubiquinone: Arabidopsis contains PQ-9 and UQ-9. Two polyprenyl diphosphate synthases catalyzing this reaction have been identified in Arabidopsis (SPS1 and SPS2). SPS1 was shown to catalyze the formation of a range of polyprenyl diphosphate products when incubated in the presence of isopentenyl diphosphate and (2E,6E)-farnesyl diphosphate or geranylgeranyl diphosphate [PMID 15653808].
